One subsystem of EMBL GEMs Haemophilus parasuis SH0165, a genome-scale metabolic model of Haemophilus parasuis SH0165: 11 reactions and 9 genes.
The model file names no subsystems; reactions are grouped by the subsystem or pathway that their identifiers have in BiGG, VMH, KEGG or MetaCyc, so a group may be only a fragment of its pathway.

1. Beta-D-Glucose-6-phosphate NADP+ 1-oxoreductase, EC 1.1.1.49
   NADP+ + Beta D glucose 6 phosphate => 6-phospho-D-glucono-1,5-lactone + H+ + NADPH  (cytosol)
   Genes: zwf [WP_005711691_1]

2. Glucose 6-phosphate dehydrogenase, EC 1.1.1.49
   D-Glucose 6-phosphate + NADP+ <=> 6-phospho-D-glucono-1,5-lactone + H+ + NADPH  (cytosol)
   Genes: zwf [WP_005711691_1]

3. 6-phosphogluconolactonase, EC 3.1.1.31
   6-phospho-D-glucono-1,5-lactone + H2O => 6-Phospho-D-gluconate + H+  (cytosol)
   Genes: WP_012621946.1

4. Phosphogluconate dehydrogenase, EC 1.1.1.44
   6-Phospho-D-gluconate + NADP+ => CO2 + NADPH + D-Ribulose 5-phosphate  (cytosol)
   Genes: WP_012621942.1

5. Ribulose 5-phosphate 3-epimerase, EC 5.1.3.1
   D-Ribulose 5-phosphate <=> D-Xylulose 5-phosphate  (cytosol)
   Genes: rpe [WP_010786606_1]

6. Transketolase, EC 2.2.1.1
   Alpha-D-Ribose 5-phosphate + D-Xylulose 5-phosphate <=> Glyceraldehyde 3-phosphate + Sedoheptulose 7-phosphate  (cytosol)
   Genes: WP_010786373.1

7. Transaldolase, EC 2.2.1.2
   Glyceraldehyde 3-phosphate + Sedoheptulose 7-phosphate <=> D-Erythrose 4-phosphate + D-Fructose 6-phosphate  (cytosol)
   Genes: tal [WP_010786288_1]

8. Sedoheptulose 1,7-bisphosphate D-glyceraldehyde-3-phosphate-lyase, EC 4.1.2.13
   Sedoheptulose 1,7-bisphosphate <=> Dihydroxyacetone phosphate + D-Erythrose 4-phosphate  (cytosol)
   Genes: WP_015940078.1

9. Transketolase, EC 2.2.1.1
   D-Erythrose 4-phosphate + D-Xylulose 5-phosphate <=> D-Fructose 6-phosphate + Glyceraldehyde 3-phosphate  (cytosol)
   Genes: WP_010786373.1

10. Phosphofructokinase (s7p), EC 2.7.1.11
   ATP + Sedoheptulose 7-phosphate => ADP + H+ + Sedoheptulose 1,7-bisphosphate  (cytosol)
   Genes: pfkA [WP_010786020_1]

11. Ribose-5-phosphate isomerase, EC 5.3.1.6
   Alpha-D-Ribose 5-phosphate <=> D-Ribulose 5-phosphate  (cytosol)
   Genes: WP_015939591.1

Subsystem: Pentose phosphate pathway